# Glycolysis / Gluconeogenesis - Planococcus glaciei
KEGG pathway pgq00010
Organism: Planococcus glaciei (Prokaryotes > Bacteria > Bacilli > Planococcus)
Projected from a reference pathway through KEGG orthologs, so not all of it need apply to this organism.
Class: Metabolism > Carbohydrate metabolism

Glycolysis is the process of converting glucose into pyruvate and generating small amounts of ATP (energy) and NADH (reducing power). It is a central pathway that produces important precursor metabolites: six-carbon compounds of glucose-6P and fructose-6P and three-carbon compounds of glycerone-P, glyceraldehyde-3P, glycerate-3P, phosphoenolpyruvate, and pyruvate. Acetyl-CoA, another important precursor metabolite, is produced by oxidative decarboxylation of pyruvate. When the enzyme genes of this pathway are examined in completely sequenced genomes, the reaction steps of three-carbon compounds from glycerone-P to pyruvate form a conserved core module, which is found in almost all organisms and which sometimes contains operon structures in bacterial genomes. Gluconeogenesis is a synthesis pathway of glucose from noncarbohydrate precursors. It is essentially a reversal of glycolysis with minor variations of alternative paths.

Glycolysis (Embden-Meyerhof pathway), glucose => pyruvate (module M00001, partly present):
Step 1: alpha-D-Glucose => alpha-D-Glucose 6-phosphate. ATP + alpha-D-Glucose <=> ADP + alpha-D-Glucose 6-phosphate (R01786, EC 2.7.1.2). Catalysed by glucokinase: FK545_12555.
Step 2: alpha-D-Glucose 6-phosphate <=> D-Fructose 6-phosphate. Reaction R13199. No gene is listed for this step.
Step 3: D-Fructose 6-phosphate => D-Fructose 1,6-bisphosphate. Reaction R00756 or R05805. No gene is listed for this step.
Step 4: D-Fructose 1,6-bisphosphate <=> Glycerone phosphate + D-Glyceraldehyde 3-phosphate (R01068, EC 4.1.2.13). Catalysed by fructose-bisphosphate aldolase, class I: FK545_12125; fructose-bisphosphate aldolase, class II: FK545_03300.
Step 5: Glycerone phosphate <=> D-Glyceraldehyde 3-phosphate. Reaction R01015. No gene is listed for this step.
Step 6: D-Glyceraldehyde 3-phosphate <=> 3-Phospho-D-glyceroyl phosphate. D-Glyceraldehyde 3-phosphate + Orthophosphate + NAD+ <=> 3-Phospho-D-glyceroyl phosphate + NADH + H+ (R01061, EC 1.2.1.12, 1.2.1.59). Catalysed by glyceraldehyde 3-phosphate dehydrogenase (phosphorylating): gap (FK545_13765); glyceraldehyde-3-phosphate dehydrogenase (NAD(P)+) (phosphorylating): FK545_15000. Alternatively: D-Glyceraldehyde 3-phosphate + Orthophosphate + NADP+ <=> 3-Phospho-D-glyceroyl phosphate + NADPH + H+ (R01063, EC 1.2.1.59). Catalysed by glyceraldehyde-3-phosphate dehydrogenase (NAD(P)+) (phosphorylating): FK545_15000.
Step 7: 3-Phospho-D-glyceroyl phosphate <=> 3-Phospho-D-glycerate. ATP + 3-Phospho-D-glycerate <=> ADP + 3-Phospho-D-glyceroyl phosphate (R01512, EC 2.7.2.3). Catalysed by phosphoglycerate kinase: FK545_13770.
Step 8: 3-Phospho-D-glycerate <=> 2-Phospho-D-glycerate. 2-Phospho-D-glycerate <=> 3-Phospho-D-glycerate (R01518, EC 5.4.2.11). Catalysed by 2,3-bisphosphoglycerate-dependent phosphoglycerate mutase: FK545_14705.
Step 9: 2-Phospho-D-glycerate <=> Phosphoenolpyruvate. 2-Phospho-D-glycerate <=> Phosphoenolpyruvate + H2O (R00658, EC 4.2.1.11). Catalysed by enolase 1/2/3: FK545_13785.
Step 10: Phosphoenolpyruvate => Pyruvate. Reaction R00200. No gene is listed for this step.

Further reactions:
- Pyruvate + Thiamin diphosphate => 2-(alpha-Hydroxyethyl)thiamine diphosphate. Pyruvate + Thiamin diphosphate <=> 2-(alpha-Hydroxyethyl)thiamine diphosphate + CO2 (R00014, EC 1.2.4.1). Catalysed by pyruvate dehydrogenase E1 component subunit alpha: pdhA (FK545_11095); pyruvate dehydrogenase E1 component subunit beta: FK545_00860, FK545_11100.
- 2-(alpha-Hydroxyethyl)thiamine diphosphate + Enzyme N6-(lipoyl)lysine <=> [Dihydrolipoyllysine-residue acetyltransferase] S-acetyldihydrolipoyllysine + Thiamin diphosphate (R03270, EC 1.2.4.1). Catalysed by pyruvate dehydrogenase E1 component subunit alpha: pdhA; pyruvate dehydrogenase E1 component subunit beta: FK545_00860, FK545_11100.
- [Dihydrolipoyllysine-residue acetyltransferase] S-acetyldihydrolipoyllysine <=> Acetyl-CoA + Enzyme N6-(dihydrolipoyl)lysine. Acetyl-CoA + Enzyme N6-(dihydrolipoyl)lysine <=> CoA + [Dihydrolipoyllysine-residue acetyltransferase] S-acetyldihydrolipoyllysine (R02569, EC 2.3.1.12). Catalysed by pyruvate dehydrogenase E2 component (dihydrolipoyllysine-residue acetyltransferase): FK545_19580.
- alpha-D-Glucose <=> beta-D-Glucose (R01602, EC 5.1.3.3). Catalysed by aldose 1-epimerase: FK545_10725.
- beta-D-Glucose => beta-D-Glucose 6-phosphate. ATP + beta-D-Glucose <=> ADP + beta-D-Glucose 6-phosphate (R01600, EC 2.7.1.2). Catalysed by glucokinase: FK545_12555.
- Acetaldehyde <=> Acetate. Acetaldehyde + NAD+ + H2O <=> Acetate + NADH + H+ (R00710, EC 1.2.1.3). Catalysed by aldehyde dehydrogenase (NAD+): FK545_01130.
- Ethanol <=> Acetaldehyde. Ethanol + NAD+ <=> Acetaldehyde + NADH + H+ (R00754, EC 1.1.1.1). Catalysed by S-(hydroxymethyl)glutathione dehydrogenase / alcohol dehydrogenase: FK545_03755.
- D-Glucose 1-phosphate <=> alpha-D-Glucose 6-phosphate (R00959, EC 5.4.2.2). Catalysed by phosphoglucomutase: FK545_13285.

Compounds on the reference map, across all species:
Pyruvate; Acetyl-CoA; D-Glucose; Acetate; Oxaloacetate; Thiamin diphosphate; Phosphoenolpyruvate; Acetaldehyde; D-Fructose 6-phosphate; D-Glucose 1-phosphate; Glycerone phosphate; D-Glyceraldehyde 3-phosphate; (S)-Lactate; 3-Phospho-D-glycerate; beta-D-Glucose; 3-Phospho-D-glyceroyl phosphate; alpha-D-Glucose; D-Fructose 1,6-bisphosphate; Ethanol; 2-Phospho-D-glycerate; alpha-D-Glucose 6-phosphate; 2,3-Bisphospho-D-glycerate; beta-D-Glucose 6-phosphate; Salicin; 2-(alpha-Hydroxyethyl)thiamine diphosphate; Arbutin; Arbutin 6-phosphate; Salicin 6-phosphate; Enzyme N6-(lipoyl)lysine; Enzyme N6-(dihydrolipoyl)lysine; [Dihydrolipoyllysine-residue acetyltransferase] S-acetyldihydrolipoyllysine

Related pathways:
- Citrate cycle (TCA cycle); Pentose phosphate pathway; Starch and sucrose metabolism; Pyruvate metabolism; Propanoate metabolism; Carbon fixation by Calvin cycle
